Protein glycosylation in Nostocoides japonicum T1-X7

Class: Protein modification. Proteins placed by automatic annotation (unreviewed entries).

Other members. Genes: BN12_3880001 (A0A077LZ97)
